Organism: Cedecea neteri SSMD04, genome GCF_000757825.1 (Gammaproteobacteria); 14 of 16 orthologous groups of one pathway present.

- GltA, Citrate synthase (COG0372; EC 2.3.3.16): JT31_RS06060 (WP_038474598.1, 428 aa)
  oxaloacetate + acetyl-CoA + H2O = citrate + CoA + H(+)
- AcnA, Aconitase A (COG1048; EC 4.2.1.3): JT31_RS00120 (WP_038471912.1, 891 aa)
  citrate = D-threo-isocitrate
- AcnB, Aconitase B (COG1049; EC 4.2.1.3): JT31_RS08435 (WP_144244038.1, 865 aa)
  citrate = D-threo-isocitrate
- Icd, Isocitrate dehydrogenase (COG0538; EC 1.1.1.42): JT31_RS03880 (WP_038473518.1, 416 aa)
  D-threo-isocitrate + NADP(+) = 2-oxoglutarate + CO2 + NADPH
- LeuB, Isocitrate dehydrogenase (COG0473; EC 1.1.1.42): JT31_RS08640 (WP_038475615.1, 363 aa)
  D-threo-isocitrate + NADP(+) = 2-oxoglutarate + CO2 + NADPH
- SucA, 2-oxoglutarate dehydrogenase complex, dehydrogenase (E1) component (COG0567; EC 1.2.4.2): JT31_RS06035 (WP_038474583.1, 935 aa)
  N(6)-[(R)-lipoyl]-L-lysyl-[protein] + 2-oxoglutarate + H(+) = N(6)-[(R)-S(8)-succinyldihydrolipoyl]-L-lysyl-[protein] + CO2
- SucD, Succinyl-CoA synthetase, alpha subunit (COG0074; EC 6.2.1.5): JT31_RS06020 (WP_038474574.1, 290 aa)
  succinate + ATP + CoA = succinyl-CoA + ADP + phosphate
- SucC, Succinyl-CoA synthetase, beta subunit (COG0045; EC 6.2.1.5): JT31_RS06025 (WP_038474577.1, 388 aa)
  succinate + ATP + CoA = succinyl-CoA + ADP + phosphate
- SdhA, Succinate dehydrogenase, flavoprotein subunit (COG1053; EC 1.3.5.1): JT31_RS06045 (WP_038474589.1, 588 aa), JT31_RS07255 (WP_038475073.1, 925 aa), JT31_RS07675 (WP_038475238.1, 926 aa), JT31_RS10195 (WP_038476383.1, 596 aa)
  a quinone + succinate = fumarate + a quinol
- SdhB/FrdB, Succinate dehydrogenase, Fe-S protein subunit (COG0479; EC 1.3.5.1): JT31_RS06040 (WP_038474586.1, 238 aa), JT31_RS10200 (WP_038476386.1, 244 aa)
  a quinone + succinate = fumarate + a quinol
- TtdA, Fumarate hydratase class I, N-terminal domain (COG1951; EC 4.2.1.2): JT31_RS02895 (WP_038473111.1, 548 aa), JT31_RS07685 (WP_038475242.1, 549 aa)
  (S)-malate = fumarate + H2O
- FumA, Fumarate hydratase class I, C-terminal domain (COG1838; EC 4.2.1.2): JT31_RS02895 (WP_038473111.1, 548 aa), JT31_RS07685 (WP_038475242.1, 549 aa)
  (S)-malate = fumarate + H2O
- FumC, Fumarase hydratase, class II (COG0114; EC 4.2.1.2): JT31_RS02890 (WP_038473110.1, 465 aa)
  (S)-malate = fumarate + H2O
- Mdh, Malate dehydrogenase (COG0039; EC 1.1.1.37): JT31_RS14345 (WP_008454883.1, 311 aa)
  (S)-malate + NAD(+) = oxaloacetate + NADH + H(+)
Not found in this genome: IcdM (COG2838), AllD (COG2055)

Pathway or system: TCA cycle.
